EMBL GEMs Desulfospira joergensenii DSM 10085: Cysteine Metabolism
Organism: Desulfospira joergensenii DSM 10085
12 reactions and 14 genes.
The model file names no subsystems; reactions are grouped by the subsystem or pathway that their identifiers have in BiGG, VMH, KEGG or MetaCyc, so a group may be only a fragment of its pathway.

1. Alanyl aminopeptidase (cys-gly), EC 3.4.13.18
   Cys-Gly + H2O → L-Cysteine + Glycine  (cytosol)
   Genes: WP_022665755.1 or WP_022668886.1

2. Cysteine synthase  Thiosulfate, EC 2.5.1.47, 2.5.1.49, 4.2.99.8
   O-Acetyl-L-serine + Reduced thioredoxin + Thiosulfate ⇌ Acetate + L-Cysteine + H+ + Sulfite + Oxidized thioredoxin  (cytosol)
   Genes: WP_027362375.1

3. Cysteine Desulfhydrase, EC 4.4.1.8
   L-Cysteine + H2O → Hydrogen sulfide + Ammonium + Pyruvate  (cytosol)
   Genes: WP_022665909.1 or WP_022666705.1 or WP_022666759.1 or WP_022667695.1

4. Cysteine synthase, EC 2.5.1.65
   O-Acetyl-L-serine + Hydrogen sulfide → Acetate + L-Cysteine + H+  (cytosol)
   Genes: WP_022669197.1 or WP_027362375.1

5. Cysteine synthase, EC 2.5.1.47, 2.5.1.65
   O-Acetyl-L-serine + Hydrogen sulfide → Acetate + L-Cysteine  (cytosol)
   Genes: WP_027362375.1

6. Sulfate adenyltransferase, EC 2.7.7.4
   ATP + GTP + H2O + Sulfate → Adenosine 5'-phosphosulfate + GDP + Phosphate + Diphosphate  (cytosol)
   Genes: WP_022664607.1

7. Adenylyl-sulfate kinase, EC 2.7.1.25
   Adenosine 5'-phosphosulfate + ATP → ADP + H+ + 3'-Phosphoadenylyl sulfate  (cytosol)
   Genes: WP_027362567.1

8. Phosphoadenylyl-sulfate reductase (thioredoxin), EC 1.8.4.8
   3'-Phosphoadenylyl sulfate + Reduced thioredoxin → 2 H+ + Adenosine 3',5'-bisphosphate + Sulfite + Oxidized thioredoxin  (cytosol)
   Genes: WP_022663921.1

9. 3',5'-bisphosphate nucleotidase, EC 3.1.3.7
   H2O + Adenosine 3',5'-bisphosphate → AMP + Phosphate  (cytosol)
   Genes: WP_022663719.1

10. Serine O-acetyltransferase, EC 2.3.1.30
   Acetyl-CoA + L-Serine ⇌ O-Acetyl-L-serine + CoA  (cytosol)
   Genes: WP_022669198.1

11. O-acetyl-L-serine sulfhydrylase, EC 2.5.1.47
   O-Acetyl-L-serine + Thiosulfate → Acetate + S-Sulfo-L-cysteine  (cytosol)
   Genes: WP_022664720.1 or WP_027362375.1

12. S-sulfo-L-cysteine sulfite lyase
   2 Reduced glutathione + S-Sulfo-L-cysteine → L-Cysteine + Oxidized glutathione + H+ + Sulfite  (cytosol)

Genes: WP_027362567.1, WP_027362375.1, WP_022665755.1, WP_022668886.1, WP_022663719.1, WP_022665909.1, WP_022666705.1, WP_022666759.1, WP_022667695.1, WP_022669197.1, WP_022663921.1, WP_022664607.1, WP_022669198.1, WP_022664720.1